# Photosynthesis > photophosphorylation > cytochrome b6/f complex

Organism: Sequoiadendron giganteum
Source: MapMan bin assignment (PLAZA 5.0)

Photosynthesis > photophosphorylation > cytochrome b6/f complex > apocytochrome f component PetA (7):
SEGI_19993, SEGI_04460, SEGI_16403, SEGI_28780, SEGI_03619, SEGI_39120, SEGI_02123

Photosynthesis > photophosphorylation > cytochrome b6/f complex > apocytochrome b component PetB (3):
SEGI_20476 SEGI_07086 SEGI_11526

Photosynthesis > photophosphorylation > cytochrome b6/f complex > Rieske iron-sulfur component PetC (1):
SEGI_32030

Photosynthesis > photophosphorylation > cytochrome b6/f complex > component PetM/VII (1):
SEGI_27588

Photosynthesis > photophosphorylation > cytochrome b6/f complex > assembly (14):
SEGI_38988, SEGI_30892, SEGI_35956, SEGI_41594, SEGI_37491, SEGI_01877, SEGI_34816, SEGI_20066, SEGI_20513, SEGI_31484, SEGI_22816, SEGI_10943, SEGI_00968, SEGI_26868

Identifier: 1.1.2
Parent bin: Photosynthesis > photophosphorylation
Child terms with annotated genes: Photosynthesis > photophosphorylation > cytochrome b6/f complex > apocytochrome f component PetA (7); Photosynthesis > photophosphorylation > cytochrome b6/f complex > apocytochrome b component PetB (3); Photosynthesis > photophosphorylation > cytochrome b6/f complex > Rieske iron-sulfur component PetC (1); Photosynthesis > photophosphorylation > cytochrome b6/f complex > component PetM/VII (1); Photosynthesis > photophosphorylation > cytochrome b6/f complex > assembly (14)
